Organism: Roseicyclus persicicus. Proteins placed by automatic annotation (unreviewed entries).

Sub-pathway: dTMP from thymine
Step 1 of 2: thymidine phosphorylase (EC 2.4.2.4); pyrimidine-nucleoside phosphorylase (EC 2.4.2.2). Genes: deoA (HCU73_08205, A0A7X6GZG2)
  thymidine + phosphate = 2-deoxy-alpha-D-ribose 1-phosphate + thymine [RHEA:16037]

Pathway: dTMP biosynthesis via salvage pathway (pyrimidine metabolism) in Roseicyclus persicicus.
